Aminoacyl-tRNA synthetases in Abyssibius alkaniclasticus 960558

Genome GCF_020447305.1 (Alphaproteobacteria); 22 of 26 orthologous groups present.

- AlaS, Alanyl-tRNA synthetase (COG0013; EC 6.1.1.7): LGT41_RS11985 (WP_274127113.1, 885 aa)
  tRNA(Ala) + L-alanine + ATP = L-alanyl-tRNA(Ala) + AMP + diphosphate
- ArgS, Arginyl-tRNA synthetase (COG0018; EC 6.1.1.19): LGT41_RS09460 (WP_274129703.1, 577 aa)
  tRNA(Arg) + L-arginine + ATP = L-arginyl-tRNA(Arg) + AMP + diphosphate
- AspS, Aspartyl-tRNA synthetase (COG0173; EC 6.1.1.12): LGT41_RS01405 (WP_274128215.1, 591 aa)
  tRNA(Asp) + L-aspartate + ATP = L-aspartyl-tRNA(Asp) + AMP + diphosphate
- CysS, Cysteinyl-tRNA synthetase (COG0215; EC 6.1.1.16): LGT41_RS11815 (WP_274127083.1, 464 aa)
  tRNA(Cys) + L-cysteine + ATP = L-cysteinyl-tRNA(Cys) + AMP + diphosphate
- GatA, Asp-tRNAAsn/Glu-tRNAGln amidotransferase A subunit or related amidase (COG0154; EC 6.3.5.7): LGT41_RS04535 (WP_274128890.1, 439 aa), LGT41_RS05465 (WP_274129075.1, 475 aa), LGT41_RS08755 (WP_274126490.1, 495 aa)
  L-glutamyl-tRNA(Gln) + L-glutamine + ATP + H2O = L-glutaminyl-tRNA(Gln) + L-glutamate + ADP + phosphate + H(+)
- GatB, Asp-tRNAAsn/Glu-tRNAGln amidotransferase B subunit (COG0064): LGT41_RS09000 (WP_274126543.1, 504 aa)
- GatC, Asp-tRNAAsn/Glu-tRNAGln amidotransferase C subunit (COG0721): LGT41_RS08760 (WP_274126491.1, 95 aa)
- GlyS, Glycyl-tRNA synthetase beta subunit (COG0751; EC 6.1.1.14): LGT41_RS15260 (WP_274127791.1, 765 aa)
  tRNA(Gly) + glycine + ATP = glycyl-tRNA(Gly) + AMP + diphosphate
- GlyQ, Glycyl-tRNA synthetase alpha subunit (COG0752; EC 6.1.1.14): LGT41_RS15270 (WP_274127793.1, 305 aa)
  tRNA(Gly) + glycine + ATP = glycyl-tRNA(Gly) + AMP + diphosphate
- HisS, Histidyl-tRNA synthetase (COG0124; EC 6.1.1.21): LGT41_RS07580 (WP_274129515.1, 498 aa)
  tRNA(His) + L-histidine + ATP = L-histidyl-tRNA(His) + AMP + diphosphate + H(+)
- IleS, Isoleucyl-tRNA synthetase (COG0060; EC 6.1.1.5): LGT41_RS01785 (WP_274129628.1, 987 aa)
  tRNA(Ile) + L-isoleucine + ATP = L-isoleucyl-tRNA(Ile) + AMP + diphosphate
- LeuS, Leucyl-tRNA synthetase (COG0495; EC 6.1.1.4): LGT41_RS04395 (WP_274128863.1, 860 aa)
  tRNA(Leu) + L-leucine + ATP = L-leucyl-tRNA(Leu) + AMP + diphosphate
- LysS, Lysyl-tRNA synthetase (class I) (COG1384; EC 6.1.1.6): LGT41_RS08025 (WP_274126336.1, 528 aa)
  tRNA(Lys) + L-lysine + ATP = L-lysyl-tRNA(Lys) + AMP + diphosphate
- MetG, Methionyl-tRNA synthetase (COG0143; EC 6.1.1.10): LGT41_RS06785 (WP_274129363.1, 571 aa)
  tRNA(Met) + L-methionine + ATP = L-methionyl-tRNA(Met) + AMP + diphosphate
- PheS, Phenylalanyl-tRNA synthetase alpha subunit (COG0016; EC 6.1.1.20): LGT41_RS00850 (WP_274128107.1, 357 aa)
  tRNA(Phe) + L-phenylalanine + ATP = L-phenylalanyl-tRNA(Phe) + AMP + diphosphate + H(+)
- PheT, Phenylalanyl-tRNA synthetase beta subunit (COG0072; EC 6.1.1.20): LGT41_RS00845 (WP_274128106.1, 811 aa)
  tRNA(Phe) + L-phenylalanine + ATP = L-phenylalanyl-tRNA(Phe) + AMP + diphosphate + H(+)
- ProS, Prolyl-tRNA synthetase (COG0442; EC 6.1.1.15): LGT41_RS14815 (WP_274127691.1, 445 aa)
  tRNA(Pro) + L-proline + ATP = L-prolyl-tRNA(Pro) + AMP + diphosphate
- SerS, Seryl-tRNA synthetase (COG0172; EC 6.1.1.11): LGT41_RS12385 (WP_274127193.1, 435 aa)
  (1) tRNA(Ser) + L-serine + ATP = L-seryl-tRNA(Ser) + AMP + diphosphate + H(+). (2) tRNA(Sec) + L-serine + ATP = L-seryl-tRNA(Sec) + AMP + diphosphate + H(+)
- TrpS, Tryptophanyl-tRNA synthetase (COG0180; EC 6.1.1.2): LGT41_RS00105 (WP_274129750.1, 341 aa)
  tRNA(Trp) + L-tryptophan + ATP = L-tryptophyl-tRNA(Trp) + AMP + diphosphate + H(+)
- TyrS, Tyrosyl-tRNA synthetase (COG0162; EC 6.1.1.1): LGT41_RS12240 (WP_274127165.1, 415 aa)
  tRNA(Tyr) + L-tyrosine + ATP = L-tyrosyl-tRNA(Tyr) + AMP + diphosphate + H(+)
- ThrS, Threonyl-tRNA synthetase (COG0441; EC 6.1.1.3): LGT41_RS14940 (WP_274127721.1, 649 aa)
  tRNA(Thr) + L-threonine + ATP = L-threonyl-tRNA(Thr) + AMP + diphosphate + H(+)
- ValS, Valyl-tRNA synthetase (COG0525; EC 6.1.1.9): LGT41_RS08440 (WP_274129695.1, 976 aa)
  tRNA(Val) + L-valine + ATP = L-valyl-tRNA(Val) + AMP + diphosphate
Not found in this genome: AsnS (COG0017), GRS1 (COG0423), LysU (COG1190), SepRS (COG2024)
